# Terpenoid backbone biosynthesis - Flagellimonas cixiensis
KEGG pathway fcx00900
Organism: Flagellimonas cixiensis (Prokaryotes > Bacteria > Bacteroidota > Flagellimonas)
Genes are placed on KEGG's reference pathway by orthology. The organism may not use every step.
Only part of this genome's gene assignments is listed here.
Class: Metabolism > Metabolism of terpenoids and polyketides

Terpenoids, also known as isoprenoids, are a large class of natural products consisting of isoprene (C5) units. There are two biosynthetic pathways, the mevalonate pathway and the non-mevalonate pathway or the MEP/DOXP pathway, for the terpenoid building blocks: isopentenyl diphosphate (IPP) and dimethylallyl diphosphate (DMAPP). The action of prenyltransferases then generates higher-order building blocks: geranyl diphosphate (GPP), farsenyl diphosphate (FPP), and geranylgeranyl diphosphate (GGPP), which are the precursors of monoterpenoids (C10), sesquiterpenoids (C15), and diterpenoids (C20), respectively. Condensation of these building blocks gives rise to the precursors of sterols (C30) and carotenoids (C40). The MEP/DOXP pathway is absent in higher animals and fungi, but in green plants the MEP/DOXP and mevalonate pathways co-exist in separate cellular compartments. The MEP/DOXP pathway, operating in the plastids, is responsible for the formation of essential oil monoterpenes and linalyl acetate, some sesquiterpenes, diterpenes, and carotenoids and phytol. The mevalonate pathway, operating in the cytosol, gives rise to triterpenes, sterols, and most sesquiterpenes.

## Reactions
Isopentenyl diphosphate <=> Dimethylallyl diphosphate (R01123, EC 5.3.3.2). Catalysed by isopentenyl-diphosphate Delta-isomerase: idi (ABT310_10515).
D-Glyceraldehyde 3-phosphate + Pyruvate <=> 1-Deoxy-D-xylulose 5-phosphate. Pyruvate + D-Glyceraldehyde 3-phosphate <=> 1-Deoxy-D-xylulose 5-phosphate + CO2 (R05636, EC 2.2.1.7). Catalysed by 1-deoxy-D-xylulose-5-phosphate synthase: dxs (ABT310_07225).
trans,trans-Farnesyl diphosphate => di-trans,poly-cis-Undecaprenyl diphosphate. trans,trans-Farnesyl diphosphate + 8 Isopentenyl diphosphate <=> di-trans,poly-cis-Undecaprenyl diphosphate + 8 Diphosphate (R06447, EC 2.5.1.31). Catalysed by undecaprenyl diphosphate synthase: ABT310_09225.
